Pathway: Selenocompound metabolism - Acetobacter oryzifermentans
KEGG pathway asv00450
Organism: Acetobacter oryzifermentans (Prokaryotes > Bacteria > Alphaproteobacteria > Acetobacter)
Projected from a reference pathway through KEGG orthologs, so not all of it need apply to this organism.
Only part of this genome's gene assignments is listed here.
Class: Metabolism > Metabolism of other amino acids

## Reactions
- L-Selenocysteine => L-Alanine + Hydrogen selenide. L-Selenocysteine + Reduced acceptor <=> Hydrogen selenide + L-Alanine + Acceptor (R03599, EC 4.4.1.16). Catalysed by cysteine desulfurase / selenocysteine lyase: WG31_08580.
- Selenate => Adenylyl selenate. ATP + Selenate <=> Diphosphate + Adenylyl selenate (R04929, EC 2.7.7.4). Catalysed by bifunctional enzyme CysN/CysC: WG31_06340; sulfate adenylyltransferase subunit 2: WG31_06335.
- L-Selenocystathionine => Selenohomocysteine. L-Selenocystathionine + H2O <=> Selenohomocysteine + Ammonia + Pyruvate (R04941, EC 4.4.1.13). Catalysed by cysteine-S-conjugate beta-lyase: WG31_06480.
- Selenohomocysteine => L-Selenomethionine. Selenohomocysteine + 5-Methyltetrahydropteroyltri-L-glutamate <=> L-Selenomethionine + Tetrahydropteroyltri-L-glutamate (R09365, EC 2.1.1.13, 2.1.1.14). Catalysed by 5-methyltetrahydrofolate--homocysteine methyltransferase: WG31_12135; 5-methyltetrahydropteroyltriglutamate--homocysteine methyltransferase: WG31_08165, WG31_13570.
- L-Selenomethionine => Selenomethionyl-tRNA(Met). ATP + L-Selenomethionine + tRNA(Met) <=> AMP + Diphosphate + Selenomethionyl-tRNA(Met) (R04773, EC 6.1.1.10). Catalysed by methionyl-tRNA synthetase: WG31_06260.
- Selenite => Hydrogen selenide. Hydrogen selenide + 3 NADP+ + 3 H2O <=> Selenite + 3 NADPH + 5 H+ (R03596, EC 1.8.1.9). Catalysed by thioredoxin reductase (NADPH): WG31_03635, WG31_08735.
- Methylselenic acid => Methaneselenol. 2 NADPH + 2 H+ + Methylselenic acid <=> 2 NADP+ + 2 H2O + Methaneselenol (R09372, EC 1.8.1.9). Catalysed by thioredoxin reductase (NADPH): WG31_03635, WG31_08735.
